Pentose phosphate pathway in Sphingopyxis bauzanensis

Class: Carbohydrate degradation. Proteins placed by automatic annotation (unreviewed entries).

Sub-pathway: D-glyceraldehyde 3-phosphate and beta-D-fructose 6-phosphate from D-ribose 5-phosphate and D-xylulose 5-phosphate (non-oxidative stage)
Step 2 of 3: transaldolase (EC 2.2.1.2). Genes: fsa (CDQ92_06070, A0A246K2A7)
  D-sedoheptulose 7-phosphate + D-glyceraldehyde 3-phosphate = D-erythrose 4-phosphate + beta-D-fructose 6-phosphate [RHEA:17053]

Sub-pathway: D-ribulose 5-phosphate from D-glucose 6-phosphate (oxidative stage)
Step 1 of 3: glucose-6-phosphate dehydrogenase (NADP(+)) (EC 1.1.1.49); glucose-6-phosphate dehydrogenase [NAD(P)(+)] (EC 1.1.1.363). Genes: zwf (CDQ92_15765, A0A246JQ93)
  D-glucose 6-phosphate + NADP(+) = 6-phospho-D-glucono-1,5-lactone + NADPH + H(+) [RHEA:15841]
Step 2 of 3: 6-phosphogluconolactonase (EC 3.1.1.31). Genes: pgl (CDQ92_08260, A0A246JXB7)
  6-phospho-D-glucono-1,5-lactone + H2O = 6-phospho-D-gluconate + H(+) [RHEA:12556]
